Organism: Mycolicibacterium canariasense. Proteins placed by automatic annotation (unreviewed entries).

Sub-pathway: dUMP from dCTP
Step 1 of 1: dCTP deaminase (dUMP-forming) (EC 3.5.4.30). Genes: dcd (RMCC_4886, A0A100WH05)
  dCTP + 2 H2O = dUMP + NH4(+) + diphosphate [RHEA:19205]

Sub-pathway: dUMP from dCTP (dUTP route)
Step 2 of 2: dUTP diphosphatase (EC 3.6.1.23). Genes: dut (RMCC_2377, A0A100WC00)
  dUTP + H2O = dUMP + diphosphate + H(+) [RHEA:10248]

Pathway: dUMP biosynthesis (pyrimidine metabolism) in Mycolicibacterium canariasense.
